O-Antigen repeat unit biosynthesis - Rossellomorea marisflavi
KEGG pathway rmf00542
Organism: Rossellomorea marisflavi (Prokaryotes > Bacteria > Bacilli > Rossellomorea)
Derived from the reference map by orthology, which does not show that the pathway is active here.
Class: Metabolism > Glycan biosynthesis and metabolism

O-antigen is a repetitive glycan polymer synthesized as the most variable part in the lipopolysaccharide (LPS) biosynthesis (map00541). Structural diversity of O-antigen repeat units results from genetic diversity as summarized here for completely sequenced Escherichia coli genomes, many of which are for pathogenic strains.

Genes:
D5E69_20490: undecaprenyl/decaprenyl-phosphate alpha-N-acetylglucosaminyl 1-phosphate transferase [K02851; EC 2.7.8.33, 2.7.8.35]
